2-deoxy-D-ribose 1-phosphate degradation in Dickeya chrysanthemi Ech1591

Class: Carbohydrate degradation. Proteins placed by automatic annotation (unreviewed entries).

Sub-pathway: D-glyceraldehyde 3-phosphate and acetaldehyde from 2-deoxy-alpha-D-ribose 1-phosphate
Step 2 of 2: deoxyribose-phosphate aldolase (EC 4.1.2.4). Genes: deoC (Dd1591_3452, C6CJN2)
  2-deoxy-D-ribose 5-phosphate = D-glyceraldehyde 3-phosphate + acetaldehyde [RHEA:12821]
